Fatty acid activation in Microbacterium maritypicum MF109
Subsystem of EMBL GEMs Microbacterium maritypicum MF109, a genome-scale metabolic model of Microbacterium maritypicum MF109. It holds 3 reactions and 5 genes.
The model file names no subsystems; reactions are grouped by the subsystem or pathway that their identifiers have in BiGG, VMH, KEGG or MetaCyc, so a group may be only a fragment of its pathway.

1. Fatty acid  CoA ligase  hexadecanoate (FACOAL160), EC 6.2.1.3
   ATP + CoA + Hexadecanoate (n-C16:0) → AMP + Palmitoyl-CoA (n-C16:0CoA) + Diphosphate  (cytosol)
   Genes: WP_021199323.1 or WP_021200116.1 or WP_021200499.1 or WP_021201109.1 or WP_021201658.1

2. Fatty acid  CoA ligase  hexadecenoate (FACOAL161)
   ATP + CoA + Hexadecenoate (n-C16:1) → AMP + Hexadecenoyl-CoA (n-C16:1CoA) + Diphosphate  (cytosol)
   Genes: WP_021200116.1 or WP_021200499.1 or WP_021201109.1

3. Fatty acid  CoA ligase  octadecenoate (FACOAL181)
   ATP + CoA + Octadecenoate (n-C18:1) → AMP + Octadecenoyl-CoA (n-C18:1CoA) + Diphosphate  (cytosol)
   Genes: WP_021200116.1 or WP_021200499.1 or WP_021201109.1